Organism: Glycine max
Source: MapMan bin assignment (PLAZA 5.0)

Genes assigned to this bin (5):
LOC100794808, LOC100799363, LOC100814147, LOC100815785, LOC100816854

MapMan bin: Lipid metabolism > phytosterol biosynthesis > phytosterol C4-demethylation complex > 3-beta hydroxysteroid dehydrogenase component CSD
Identifier: 5.5.2.3
Parent bin: Lipid metabolism > phytosterol biosynthesis > phytosterol C4-demethylation complex
